A KEGG organism pathway
Organism: Spermophilus citellus (European ground squirrel)
The steps and any description are KEGG's general ones. This genome's genes are matched to them by orthology.
Only part of this genome's gene assignments is listed here.

## Reactions
3-Ureidopropionate => beta-Alanine. 3-Ureidopropionate + H2O <=> beta-Alanine + CO2 + Ammonia (R00905, EC 3.5.1.6). Catalysed by beta-ureidopropionase: UPB1 (308643690).
(R)-3-Ureidoisobutyrate => (R)-3-Amino-2-methylpropanoate. (R)-3-Ureidoisobutyrate + H2O <=> (R)-3-Amino-2-methylpropanoate + CO2 + Ammonia (R04666, EC 3.5.1.6). Catalysed by beta-ureidopropionase: UPB1.
L-Glutamine => Carbamoyl phosphate. 2 ATP + L-Glutamine + HCO3- + H2O <=> 2 ADP + Orthophosphate + L-Glutamate + Carbamoyl phosphate (R00575, EC 6.3.5.5). Catalysed by carbamoyl-phosphate synthase / aspartate carbamoyltransferase / dihydroorotase: CAD (308632160).
Carbamoyl phosphate => N-Carbamoyl-L-aspartate. Carbamoyl phosphate + L-Aspartate <=> Orthophosphate + N-Carbamoyl-L-aspartate (R01397, EC 2.1.3.2). Catalysed by carbamoyl-phosphate synthase / aspartate carbamoyltransferase / dihydroorotase: CAD.
N-Carbamoyl-L-aspartate <=> (S)-Dihydroorotate. (S)-Dihydroorotate + H2O <=> N-Carbamoyl-L-aspartate (R01993, EC 3.5.2.3). Catalysed by carbamoyl-phosphate synthase / aspartate carbamoyltransferase / dihydroorotase: CAD.
UDP => dUDP. dUDP + Thioredoxin disulfide + H2O <=> Thioredoxin + UDP (R02018, EC 1.17.4.1). Catalysed by ribonucleoside-diphosphate reductase subunit M2: RRM2 (308632608), RRM2B (308633632), LOC308656607 (308656607).
dTMP => dTDP. ATP + dTMP <=> ADP + dTDP (R02094, EC 2.7.4.9). Catalysed by dTMP kinase: DTYMK (308630668).
UMP <=> UDP. ATP + UMP <=> ADP + UDP (R00158, EC 2.7.4.14). Catalysed by UMP-CMP kinase: CMPK1 (308656670).
UMP => Uridine. UMP + H2O <=> Uridine + Orthophosphate (R00963, EC 3.1.3.5). Catalysed by 5'-nucleotidase: NT5C1B (308632826), NT5C2 (308633959), NT5C (308636214), NT5M (308636902), LOC308652527 (308652527), NT5C1A (308655751).
Uridine => UMP. ATP + Uridine <=> ADP + UMP (R00964, EC 2.7.1.48). Catalysed by uridine kinase: UCK1 (308641402), UCKL1 (308647192), UCK2 (308651050).
Uridine => UMP. UTP + Uridine <=> UDP + UMP (R00967). Catalysed by uridine kinase: UCK1, UCKL1, UCK2.
Uridine => UMP. GTP + Uridine <=> GDP + UMP (R00968, EC 2.7.1.48). Catalysed by uridine kinase: UCK1, UCKL1, UCK2.
Uridine => UMP. ITP + Uridine <=> IDP + UMP (R00970). Catalysed by uridine kinase: UCK1, UCKL1, UCK2.
Uridine <=> Uracil. Uridine + Orthophosphate <=> Uracil + alpha-D-Ribose 1-phosphate (R01876, EC 2.4.2.3). Catalysed by uridine phosphorylase: UPP2 (308630550), UPP1 (308643778).
Uridine => UMP. dGTP + Uridine <=> dGDP + UMP (R01880). Catalysed by uridine kinase: UCK1, UCKL1, UCK2.
Uridine => UMP. dTTP + Uridine <=> dTDP + UMP (R02097). Catalysed by uridine kinase: UCK1, UCKL1, UCK2.
Uridine => UMP. dCTP + Uridine <=> dCDP + UMP (R02327). Catalysed by uridine kinase: UCK1, UCKL1, UCK2.
Uridine => UMP. dUTP + Uridine <=> dUDP + UMP (R02332). Catalysed by uridine kinase: UCK1, UCKL1, UCK2.
UDP => UMP. UDP + H2O <=> UMP + Orthophosphate (R00155, EC 3.6.1.5). Catalysed by apyrase: ENTPD3 (308644829).
dUMP => dUDP. ATP + dUMP <=> ADP + dUDP (R02098, EC 2.7.4.9). Catalysed by dTMP kinase: DTYMK.
dUMP => Deoxyuridine. dUMP + H2O <=> Deoxyuridine + Orthophosphate (R02102, EC 3.1.3.5, 3.1.3.89). Catalysed by 5'-nucleotidase: NT5C1B, NT5C2, NT5C, NT5M, LOC308652527, NT5C1A; 5'-deoxynucleotidase: HDDC2 (308649080).
Deoxyuridine => dUMP. ATP + Deoxyuridine <=> ADP + dUMP (R02099, EC 2.7.1.21). Catalysed by thymidine kinase: TK1 (308635977), TK2 (308637923).
Deoxyuridine <=> Uracil. Deoxyuridine + Orthophosphate <=> Uracil + 2-Deoxy-D-ribose 1-phosphate (R02484, EC 2.4.2.3, 2.4.2.4). Catalysed by uridine phosphorylase: UPP2, UPP1; thymidine phosphorylase: TYMP (308657848).
dTMP => Thymidine. dTMP + H2O <=> Thymidine + Orthophosphate (R01569, EC 3.1.3.5, 3.1.3.89). Catalysed by 5'-nucleotidase: NT5C1B, NT5C2, NT5C, NT5M, LOC308652527, NT5C1A; 5'-deoxynucleotidase: HDDC2.
Thymidine => dTMP. ATP + Thymidine <=> ADP + dTMP (R01567, EC 2.7.1.21). Catalysed by thymidine kinase: TK1, TK2.
Thymidine <=> Thymine + 2-Deoxy-D-ribose 1-phosphate. Thymidine + Orthophosphate <=> Thymine + 2-Deoxy-D-ribose 1-phosphate (R01570, EC 2.4.2.4). Catalysed by thymidine phosphorylase: TYMP.
dTDP => dTMP. dTDP + H2O <=> dTMP + Orthophosphate (R02092, EC 3.6.1.5). Catalysed by apyrase: ENTPD3.
dTTP => dTDP. dTTP + H2O <=> dTDP + Orthophosphate (R02095, EC 3.6.1.5). Catalysed by apyrase: ENTPD3.
dTTP => dTMP. dTTP + H2O <=> dTMP + Diphosphate (R11323, EC 3.6.1.9). Catalysed by ectonucleotide pyrophosphatase/phosphodiesterase family member 1/3: ENPP1 (308650278).
UTP => UDP. UTP + H2O <=> UDP + Orthophosphate (R00159, EC 3.6.1.5). Catalysed by apyrase: ENTPD3.
UTP => UMP. UTP + H2O <=> UMP + Diphosphate (R00662, EC 3.6.1.9). Catalysed by ectonucleotide pyrophosphatase/phosphodiesterase family member 1/3: ENPP1.
CTP => CMP. CTP + H2O <=> CMP + Diphosphate (R00515, EC 3.6.1.9). Catalysed by ectonucleotide pyrophosphatase/phosphodiesterase family member 1/3: ENPP1.
Cytidine => CMP. ATP + Cytidine <=> ADP + CMP (R00513, EC 2.7.1.48). Catalysed by uridine kinase: UCK1, UCKL1, UCK2.
CMP => Cytidine. CMP + H2O <=> Cytidine + Orthophosphate (R00511, EC 3.1.3.5). Catalysed by 5'-nucleotidase: NT5C1B, NT5C2, NT5C, NT5M, LOC308652527, NT5C1A.
Cytidine => CMP. UTP + Cytidine <=> UDP + CMP (R00516). Catalysed by uridine kinase: UCK1, UCKL1, UCK2.
CMP <=> CDP. ATP + CMP <=> ADP + CDP (R00512, EC 2.7.4.14). Catalysed by UMP-CMP kinase: CMPK1.
CDP => CMP. CDP + H2O <=> CMP + Orthophosphate (R00514, EC 3.6.1.5). Catalysed by apyrase: ENTPD3.
CDP => dCDP. dCDP + Thioredoxin disulfide + H2O <=> Thioredoxin + CDP (R02024, EC 1.17.4.1). Catalysed by ribonucleoside-diphosphate reductase subunit M2: RRM2, RRM2B, LOC308656607.
dCMP => Deoxycytidine. dCMP + H2O <=> Deoxycytidine + Orthophosphate (R01664, EC 3.1.3.5, 3.1.3.89). Catalysed by 5'-nucleotidase: NT5C1B, NT5C2, NT5C, NT5M, LOC308652527, NT5C1A; 5'-deoxynucleotidase: HDDC2.
dCMP <=> dCDP. ATP + dCMP <=> ADP + dCDP (R01665, EC 2.7.4.14). Catalysed by UMP-CMP kinase: CMPK1.
Deoxycytidine => Deoxyuridine. Deoxycytidine + H2O <=> Deoxyuridine + Ammonia (R02485, EC 3.5.4.5). Catalysed by cytidine deaminase: CDA (308656547).
Cytidine => CMP. GTP + Cytidine <=> GDP + CMP (R00517, EC 2.7.1.48). Catalysed by uridine kinase: UCK1, UCKL1, UCK2.
Cytidine => CMP. dATP + Cytidine <=> dADP + CMP (R01548). Catalysed by uridine kinase: UCK1, UCKL1, UCK2.
Cytidine => Uridine. Cytidine + H2O <=> Uridine + Ammonia (R01878, EC 3.5.4.5). Catalysed by cytidine deaminase: CDA.
Cytidine => CMP. dGTP + Cytidine <=> dGDP + CMP (R02091). Catalysed by uridine kinase: UCK1, UCKL1, UCK2.
Cytidine => CMP. dCTP + Cytidine <=> dCDP + CMP (R02371). Catalysed by uridine kinase: UCK1, UCKL1, UCK2.
Cytidine => CMP. dUTP + Cytidine <=> dUDP + CMP (R02372). Catalysed by uridine kinase: UCK1, UCKL1, UCK2.
CTP => CDP. CTP + H2O <=> CDP + Orthophosphate (R00569, EC 3.6.1.5). Catalysed by apyrase: ENTPD3.

The pathway described above: Pyrimidine metabolism - Spermophilus citellus (European ground squirrel)
KEGG pathway scil00240
Class: Metabolism > Nucleotide metabolism
